RNA processing > RNA splicing > U2-type-intron-specific major spliceosome > U4/U6 small nuclear ribonucleoprotein particle (snRNP)
Arabidopsis thaliana, MapMan bin assignment (Mercator4 X4, Ensembl Plants 39)

Identifier: 16.4.1.3
Parent bin: RNA processing > RNA splicing > U2-type-intron-specific major spliceosome
Child terms with annotated genes: RNA processing > RNA splicing > U2-type-intron-specific major spliceosome > U4/U6 small nuclear ribonucleoprotein particle (snRNP) > PRPF3 snRNP component (2); RNA processing > RNA splicing > U2-type-intron-specific major spliceosome > U4/U6 small nuclear ribonucleoprotein particle (snRNP) > PRPF4 snRNP component (2); RNA processing > RNA splicing > U2-type-intron-specific major spliceosome > U4/U6 small nuclear ribonucleoprotein particle (snRNP) > NHP2L1/SNU13 snRNP component (4)

RNA processing > RNA splicing > U2-type-intron-specific major spliceosome > U4/U6 small nuclear ribonucleoprotein particle (snRNP) > PRPF3 snRNP component (2):
AT1G28060 AT3G55930

RNA processing > RNA splicing > U2-type-intron-specific major spliceosome > U4/U6 small nuclear ribonucleoprotein particle (snRNP) > PRPF4 snRNP component (2):
AT2G05720, LIS

RNA processing > RNA splicing > U2-type-intron-specific major spliceosome > U4/U6 small nuclear ribonucleoprotein particle (snRNP) > NHP2L1/SNU13 snRNP component (4):
- AT5G20160 (Ribosomal protein L7Ae/L30e/S12e/Gadd45 family protein)
- AT5G08180 (Ribosomal protein L7Ae/L30e/S12e/Gadd45 family protein)
- AT4G12600 (Ribosomal protein L7Ae/L30e/S12e/Gadd45 family protein)
- AT4G22380 (Ribosomal protein L7Ae/L30e/S12e/Gadd45 family protein)
